FAD biosynthesis in Yoonia sediminilitoris

Class: Cofactor biosynthesis. Proteins placed by automatic annotation (unreviewed entries).

Sub-pathway: FAD from FMN
Step 1 of 1: FAD synthase (EC 2.7.7.2); riboflavin kinase (EC 2.7.1.26). Genes: C8N45_102556 (A0A2T6KN06)
  FMN + ATP + H(+) = FAD + diphosphate [RHEA:17237]
  riboflavin + ATP = FMN + ADP + H(+) [RHEA:14357]
